AMP biosynthesis via salvage pathway in Fibrobacter intestinalis

Class: Purine metabolism. Proteins placed by automatic annotation (unreviewed entries).

Sub-pathway: AMP from ADP
Step 1 of 1: adenylate kinase (EC 2.7.4.3). Genes: adk (SAMN05720469_12437, A0A1M6WHQ3)
  AMP + ATP = 2 ADP [RHEA:12973]
